Pathway: Glycine, serine and threonine metabolism - Pseudomonas berkeleyensis MSPm1
KEGG pathway pber00260
Organism: Pseudomonas berkeleyensis MSPm1
Genes are placed on KEGG's reference pathway by orthology. The organism may not use every step.
Only part of this genome's gene assignments is listed here.
Class: Metabolism > Amino acid metabolism

Serine is derived from 3-phospho-D-glycerate, an intermediate of glycolysis, and glycine is derived from serine. Threonine is an essential amino acid, which animals cannot synthesize. In bacteria and plants, threonine is derived from aspartate.

## Glycine cleavage system (module M00621, partly present)
Step 1: Glycine + Lipoylprotein => [Protein]-S8-aminomethyldihydrolipoyllysine + CO2. Reaction R03425.
Step 2: [Protein]-S8-aminomethyldihydrolipoyllysine + Tetrahydrofolate <=> Dihydrolipoylprotein + 5,10-Methylenetetrahydrofolate + Ammonia (R04125, EC 2.1.2.10). Catalysed by glycine cleavage system T protein (aminomethyltransferase): gcvT (HS968_01950), gcvT (HS968_07770).
Step 3: Dihydrolipoylprotein => Lipoylprotein. Dihydrolipoylprotein + NAD+ <=> Lipoylprotein + NADH + H+ (R03815, EC 1.8.1.4). Catalysed by dihydrolipoyl dehydrogenase: lpdA (HS968_06460), lpdA (HS968_12735).
Step 4: From the substrate of step 2: Glycine + Tetrahydrofolate => Ammonia + 5,10-Methylenetetrahydrofolate. Glycine + Tetrahydrofolate + NAD+ <=> 5,10-Methylenetetrahydrofolate + Ammonia + CO2 + NADH + H+ (R01221, EC 1.4.1.27). Catalysed by dihydrolipoyl dehydrogenase: lpdA; glycine cleavage system T protein (aminomethyltransferase): gcvT.

## Further reactions
- O-Phospho-L-serine => L-Serine. O-Phospho-L-serine + H2O <=> L-Serine + Orthophosphate (R00582, EC 3.1.3.3). Catalysed by phosphoserine phosphatase: serB (HS968_03515).
